Phospholipid biosynthesis in Miniphocaeibacter halophilus AMB 01

Genome GCF_016458825.1 (Tissierellia); 6 of 8 orthologous groups present.

- PlsC, 1-acyl-sn-glycerol-3-phosphate acyltransferase (COG0204; EC 2.3.1.51): JFY71_RS09760 (WP_243660601.1, 190 aa)
- CdsA, CDP-diglyceride synthetase (COG0575; EC 2.7.7.41): JFY71_RS10405 (WP_243660720.1, 257 aa)
- Cls, Phosphatidylserine/phosphatidylglycerophosphate/cardiolipin synthase (COG1502; EC 2.7.8.8): JFY71_RS03735 (WP_243661708.1, 473 aa), JFY71_RS06485 (WP_243660009.1, 511 aa)
- PgsA, Phosphatidylglycerophosphate synthase (COG0558; EC 2.7.8.5): JFY71_RS03740 (WP_243661709.1, 181 aa), JFY71_RS10090 (WP_243660662.1, 180 aa)
- PgpA, Phosphatidylglycerophosphatase A (COG1267; EC 3.1.3.27): JFY71_RS08700 (WP_243660417.1, 166 aa)
- PgpB, Membrane-associated phospholipid phosphatase (COG0671; EC 3.1.3.27): JFY71_RS11530 (WP_243660925.1, 149 aa)
Not found in this genome: PlsB (COG2937), Psd (COG0688)
